One subsystem of EMBL GEMs Pseudaminobacter manganicus JH 7, a genome-scale metabolic model of Pseudaminobacter manganicus JH 7: 8 reactions and 6 genes.
The model file names no subsystems; reactions are grouped by the subsystem or pathway that their identifiers have in BiGG, VMH, KEGG or MetaCyc, so a group may be only a fragment of its pathway.

1. Arginase, EC 3.5.3.1
   L-Arginine + H2O → Urea + L Ornithine  (cytosol)
   Genes: WP_080918130.1

2. Ornithine carbamoyltransferase, EC 2.1.3.3
   Carbamoyl phosphate + L Ornithine ⇌ L-Citrulline + H+ + Phosphate  (cytosol)
   Genes: WP_080921344.1

3. Dihydroxy acid dehydratase  2 3 dihydroxy 3 methylpentanoate
   (R)-2,3-Dihydroxy-3-methylpentanoate → H2O + R 2 Oxo 3 methylpentanoate  (cytosol)
   Genes: WP_080921385.1

4. Isoleucine dehydrogenase, EC 1.4.1.20, 1.4.1.9
   H2O + L-Isoleucine + NAD+ ⇌ H+ + NADH + Ammonium + R 2 Oxo 3 methylpentanoate  (cytosol)

5. Imidazoleglycerol phosphate dehydratase, EC 4.2.1.19
   D-erythro-1-(Imidazol-4-yl)glycerol 3-phosphate + H+ → H2O + 3-(Imidazol-4-yl)-2-oxopropyl phosphate  (cytosol)
   Genes: WP_080918818.1

6. Histidinol phosphate transaminase, EC 2.6.1.9
   L-Glutamate + 3-(Imidazol-4-yl)-2-oxopropyl phosphate → 2-Oxoglutarate + H+ + L-Histidinol phosphate  (cytosol)
   Genes: WP_080919054.1

7. 5 deoxyribos 5 ylhomocysteinase, EC 4.4.1.21
   H2O + S-Ribosyl-L-homocysteine → L-Homocysteine + D-Ribose  (cytosol)

8. Tryptophanase  L cysteine, EC 4.4.1.1, 4.4.1.28, 4.4.1.8
   L-Cysteine + H2O → H+ + Hydrogen sulfide + Ammonium + Pyruvate  (cytosol)
   Genes: WP_080917608.1

Genes: WP_080918130.1, WP_080921385.1, WP_080919054.1, WP_080918818.1, WP_080921344.1, WP_080917608.1

Subsystem: Amino acids and related molecules